Pyruvate oxidation in Nanobdella aerobiophila

Genome GCF_023169545.1 (Other_Archaea); 3 of 10 orthologous groups present.

- PorA, Pyruvate:ferredoxin oxidoreductase or related 2-oxoacid:ferredoxin oxidoreductase, alpha subunit (COG0674; EC 1.2.7.1): MJ2HA_RS01815 (WP_258393557.1, 546 aa)
  2 oxidized [2Fe-2S]-[ferredoxin] + pyruvate + CoA = 2 reduced [2Fe-2S]-[ferredoxin] + acetyl-CoA + CO2 + H(+)
- PorB, Pyruvate:ferredoxin oxidoreductase or related 2-oxoacid:ferredoxin oxidoreductase, beta subunit (COG1013; EC 1.2.7.1): MJ2HA_RS02005 (WP_258392887.1, 286 aa)
  2 oxidized [2Fe-2S]-[ferredoxin] + pyruvate + CoA = 2 reduced [2Fe-2S]-[ferredoxin] + acetyl-CoA + CO2 + H(+)
- PorG, Pyruvate:ferredoxin oxidoreductase or related 2-oxoacid:ferredoxin oxidoreductase, gamma subunit (COG1014; EC 1.2.7.1): MJ2HA_RS01815 (WP_258393557.1, 546 aa)
  2 oxidized [2Fe-2S]-[ferredoxin] + pyruvate + CoA = 2 reduced [2Fe-2S]-[ferredoxin] + acetyl-CoA + CO2 + H(+)
Not found in this genome: AcoB (COG0022), AceF (COG0508), AcoA (COG1071), PorD (COG1144), PflD (COG1882), AceE (COG2609), PDC1 (COG3961)
